Pathway: Arginine biosynthesis - Mycoplasma capricolum subsp. capripneumoniae F38
KEGG pathway mcap00220
Organism: Mycoplasma capricolum subsp. capripneumoniae F38 (Prokaryotes > Bacteria > Mycoplasmatota > Mycoplasma)
Genes are placed on KEGG's reference pathway by orthology. The organism may not use every step.
Class: Metabolism > Amino acid metabolism

[Reactions]
- Carbamoyl phosphate => L-Citrulline. Carbamoyl phosphate + L-Ornithine <=> Orthophosphate + L-Citrulline (R01398, EC 2.1.3.3). Catalysed by ornithine carbamoyltransferase: argF_1 (MCCPF38_00112).
- Ammonia <=> Carbamoyl phosphate. ATP + Ammonia + HCO3- <=> ADP + Carbamoyl phosphate + H2O (R00150, EC 2.7.2.2). Catalysed by carbamate kinase: arcC1_1 (MCCPF38_00761), arcC1_2 (MCCPF38_00762).
- L-Arginine <=> L-Citrulline. L-Arginine + H2O <=> L-Citrulline + Ammonia (R00552, EC 3.5.3.6). Catalysed by arginine deiminase: arcA_2 (MCCPF38_00111).
